N-acetylneuraminate degradation in Agromyces seonyuensis

Class: Amino-sugar metabolism. Proteins placed by automatic annotation (unreviewed entries).

Sub-pathway: D-fructose 6-phosphate from N-acetylneuraminate
Step 5 of 5: glucosamine-6-phosphate deaminase (EC 3.5.99.6). Genes: nagB (GB864_09525, A0A6I4P5P5)
  alpha-D-glucosamine 6-phosphate + H2O = beta-D-fructose 6-phosphate + NH4(+) [RHEA:12172]
